5-phospho-alpha-D-ribose 1-diphosphate biosynthesis in Bacillus licheniformis DSM 13 = ATCC 14580

Class: Metabolic intermediate biosynthesis. Proteins placed by automatic annotation (unreviewed entries).

Sub-pathway: 5-phospho-alpha-D-ribose 1-diphosphate from D-ribose 5-phosphate (route I)
Step 1 of 1: ribose-phosphate diphosphokinase (EC 2.7.6.1). Genes: prs (BL00519, Q65PH0)
  D-ribose 5-phosphate + ATP = 5-phospho-alpha-D-ribose 1-diphosphate + AMP + H(+) [RHEA:15609]
